One subsystem of EMBL GEMs Thermosipho melanesiensis BI429, a genome-scale metabolic model of Thermosipho melanesiensis BI429: 6 reactions and 1 gene.
The model file names no subsystems; reactions are grouped by the subsystem or pathway that their identifiers have in BiGG, VMH, KEGG or MetaCyc, so a group may be only a fragment of its pathway.

- 2-Oxobutanoate + H+ + Pyruvate => (S)-2-Aceto-2-hydroxybutanoate + CO2 in the cytosol. 2-aceto-2-hydroxybutanoate synthase (EC 2.2.1.6), no gene assigned.
- (S)-2-Aceto-2-hydroxybutanoate + H+ + NADPH <=> (R)-2,3-Dihydroxy-3-methylpentanoate + NADP+ in the cytosol. Ketol-acid reductoisomerase (2-Acetolactate) (EC 1.1.1.86), no gene assigned.
- (R)-2,3-Dihydroxy-3-methylpentanoate => (S)-3-Methyl-2-oxopentanoate + H2O in the cytosol. Dihydroxy-acid dehydratase (2,3-dihydroxy-3-methylpentanoate) (EC 4.2.1.9), no gene assigned.
- 2-Oxoglutarate + L-Isoleucine <=> (S)-3-Methyl-2-oxopentanoate + L-Glutamate in the cytosol. Isoleucine transaminase (EC 2.6.1.42), encoded by WP_012056898.1.
- 2-Oxoglutarate + L-Leucine <=> 4-Methyl-2-oxopentanoate + L-Glutamate in the cytosol. Leucine transaminase (EC 2.6.1.67), encoded by WP_012056898.1.
- 2-Oxoglutarate + L-Valine <=> 3-Methyl-2-oxobutanoate + L-Glutamate in the cytosol. Valine transaminase (EC 2.6.1.6), encoded by WP_012056898.1.

Subsystem: Valine, leucine, and isoleucine metabolism